# Fructose and mannose metabolism - Mannheimia succiniciproducens
KEGG pathway msu00051
Organism: Mannheimia succiniciproducens (Prokaryotes > Bacteria > other Gammaproteobacteria > Basfia)
The steps and any description are KEGG's general ones. This genome's genes are matched to them by orthology.
Class: Metabolism > Carbohydrate metabolism

[GDP-Man biosynthesis, Fru-6P => GDP-Man (module M01000, partly present)]
1) D-Fructose 6-phosphate <=> D-Mannose 6-phosphate. D-Mannose 6-phosphate <=> D-Fructose 6-phosphate (R00772, EC 5.3.1.8). Catalysed by mannose-6-phosphate isomerase: manA (MS0614).
2) D-Mannose 6-phosphate <=> D-Mannose 1-phosphate (R01818, EC 5.4.2.8). Catalysed by phosphomannomutase: cpsG (MS0346), cpsG (MS0771).
3) D-Mannose 1-phosphate => GDP-mannose. Reaction R00885. No gene is listed for this step.

[Further reactions]
D-Fructose => D-Fructose 6-phosphate. ATP + D-Fructose <=> ADP + D-Fructose 6-phosphate (R00760, EC 2.7.1.4). Catalysed by fructokinase: rbsK (MS1233).
D-Fructose 6-phosphate => D-Fructose 1,6-bisphosphate. ATP + D-Fructose 6-phosphate <=> ADP + D-Fructose 1,6-bisphosphate (R00756, EC 2.7.1.11). Catalysed by 6-phosphofructokinase 1: pfkA (MS0377).
D-Fructose 1,6-bisphosphate => D-Fructose 6-phosphate. D-Fructose 1,6-bisphosphate + H2O <=> D-Fructose 6-phosphate + Orthophosphate (R00762, EC 3.1.3.11). Catalysed by fructose-1,6-bisphosphatase II: glpX (MS2254); fructose-1,6-bisphosphatase I: fbp (MS1615).
D-Fructose 1,6-bisphosphate <=> D-Glyceraldehyde 3-phosphate. D-Fructose 1,6-bisphosphate <=> Glycerone phosphate + D-Glyceraldehyde 3-phosphate (R01068, EC 4.1.2.13). Catalysed by fructose-bisphosphate aldolase, class II: fba (MS0244).
D-Glyceraldehyde 3-phosphate <=> Glycerone phosphate (R01015, EC 5.3.1.1). Catalysed by triosephosphate isomerase (TIM): tpiA (MS0324).
D-Fructose 1-phosphate <=> Glycerone phosphate + D-Glyceraldehyde (R02568, EC 4.1.2.13). Catalysed by fructose-bisphosphate aldolase, class II: fba.
D-Fructose 1-phosphate => D-Fructose 1,6-bisphosphate. ATP + D-Fructose 1-phosphate <=> ADP + D-Fructose 1,6-bisphosphate (R13203, EC 2.7.1.56). Catalysed by 1-phosphofructokinase: fruK (MS2179).
D-Fructose => D-Fructose 1-phosphate. Protein N(pi)-phospho-L-histidine + D-Fructose <=> Protein histidine + D-Fructose 1-phosphate (R03232, EC 2.7.1.202). Catalysed by fructose PTS system EIIBC or EIIC component: fruA (MS2178).
D-Mannose => D-Mannose 6-phosphate. Protein N(pi)-phospho-L-histidine + D-Mannose <=> Protein histidine + D-Mannose 6-phosphate (R02630, EC 2.7.1.191). Catalysed by mannose PTS system EIIAB component: MS0618, MS2379; mannose PTS system EIIC component: MS0617, MS2378; mannose PTS system EIID component: MS0616, MS2377.
L-Rhamnose <=> L-Rhamnulose (R02437, EC 5.3.1.14). Catalysed by L-rhamnose isomerase: MS2328.
L-Rhamnulose => L-Rhamnulose 1-phosphate. ATP + L-Rhamnulose <=> ADP + L-Rhamnulose 1-phosphate (R03014, EC 2.7.1.5). Catalysed by rhamnulokinase: xylB (MS2329).
L-Rhamnulose 1-phosphate => (S)-Lactaldehyde + Glycerone phosphate. L-Rhamnulose 1-phosphate <=> Glycerone phosphate + (S)-Lactaldehyde (R02263, EC 4.1.2.19). Catalysed by rhamnulose-1-phosphate aldolase: araD (MS2327).
2-Dehydro-3-deoxy-L-rhamnonate => (S)-Lactaldehyde. 2-Dehydro-3-deoxy-L-rhamnonate <=> (S)-Lactaldehyde + Pyruvate (R02261, EC 4.1.2.53). Catalysed by 2-dehydro-3-deoxy-L-rhamnonate aldolase: pykF (MS2103).
alpha-D-Glucose <=> D-Fructose (R00878, EC 5.3.1.5). Catalysed by xylose isomerase: MS0202, xylA (MS2373).
D-Allose 6-phosphate <=> D-Allulose 6-phosphate (R09030, EC 5.3.1.6). Catalysed by ribose 5-phosphate isomerase B: rpiB (MS0383).
D-Mannitol 1-phosphate <=> D-Fructose 6-phosphate. D-Mannitol 1-phosphate + NAD+ <=> D-Fructose 6-phosphate + NADH + H+ (R00758, EC 1.1.1.17). Catalysed by mannitol-1-phosphate 5-dehydrogenase: mtlD (MS0410).
D-Mannitol 1-phosphate <=> Mannitol. D-Mannitol 1-phosphate + H2O <=> Mannitol + Orthophosphate (R02167, EC 3.1.3.22). Catalysed by mannitol-1-/sugar-/sorbitol-6-/2-deoxyglucose-6-phosphatase: MS1050.
Mannitol => D-Mannitol 1-phosphate. Protein N(pi)-phospho-L-histidine + Mannitol <=> Protein histidine + D-Mannitol 1-phosphate (R02704, EC 2.7.1.197). Catalysed by mannitol PTS system EIICBA or EIICB component: mtlA (MS0411).
